Pathway: Cornified envelope formation - Takifugu rubripes (torafugu)
KEGG pathway tru04382
Organism: Takifugu rubripes (torafugu) (Eukaryotes > Animals > Fishes > other Teleostei)
Derived from the reference map by orthology, which does not show that the pathway is active here.
Class: Organismal Systems > Development and regeneration

Interactions and regulation (reference wiring, genes placed by orthology):
  Key: -> activation, -| inhibition, => induced expression, =| repressed expression, --- binding, -+- dissociation, ..> indirect effect, -/- lost interaction, ... state change.
  Ultra-long-chain omega-hydroxy fatty acid --- the complex of 101066100 [KRT2] group (101066100 [KRT2], 101074919 [KRT2], 101077435 [KRT2], 101077438 [KRT2], 101078155 [KRT2], 497187 [KRT2]) + 115247930 [DSG2]

Genes:
  sptlc2b (101061430): serine palmitoyltransferase 2 [K00654; EC 2.3.1.50]
  sptlc3 (101068684): serine palmitoyltransferase 3 [K00654; EC 2.3.1.50]
  101069659: serine palmitoyltransferase 2-like [K00654; EC 2.3.1.50]
  sptlc1 (101076263): serine palmitoyltransferase 1 [K00654; EC 2.3.1.50]
  ugcg (101072914): ceramide glucosyltransferase [K00720; EC 2.4.1.80]
  gba1 (101064629): lysosomal acid glucosylceramidase [K01201; EC 3.2.1.45]
  furinb (101061571): furin [K01349; EC 3.4.21.75]
  furina (101078322): furin-1-like [K01349; EC 3.4.21.75]
  capn1 (101063922): calpain-1 catalytic subunit-like [K01367; EC 3.4.22.52]
  101070832: calpain-1 catalytic subunit-like isoform X2 [K01367; EC 3.4.22.52]
  101072522: calpain-1 catalytic subunit-like isoform X1 [K01367; EC 3.4.22.52]
  capn1a (101075956): calpain-1 catalytic subunit [K01367; EC 3.4.22.52]
  101080097: LOW QUALITY PROTEIN: calpain-8-like [K01367; EC 3.4.22.52]
  115247065: calpain-8-like isoform X1 [K01367; EC 3.4.22.52]
  blmh (101064322): bleomycin hydrolase [K01372; EC 3.4.22.40]
  padi2 (101074813): protein-arginine deiminase type-2 [K01481; EC 3.5.3.15]
  hal (101071208): histidine ammonia-lyase [K01745; EC 4.3.1.3]
  ppp2r1bb (101075238): serine/threonine-protein phosphatase 2A 65 kDa regulatory subunit A beta isoform [K03456]
  101061085: serine/threonine-protein phosphatase 2A 55 kDa regulatory subunit B alpha isoform-like [K04354]
  ppp2r2d (101064532): serine/threonine-protein phosphatase 2A 55 kDa regulatory subunit B delta isoform [K04354]
  ppp2r2ca (101064734): serine/threonine-protein phosphatase 2A 55 kDa regulatory subunit B gamma isoform-like [K04354]
  ppp2r2ba (101067566): serine/threonine-protein phosphatase 2A 55 kDa regulatory subunit B beta isoform isoform X2 [K04354]
  101068762: serine/threonine-protein phosphatase 2A 55 kDa regulatory subunit B gamma isoform isoform X2 [K04354]
  ppp2r2ab (101071776): serine/threonine-protein phosphatase 2A 55 kDa regulatory subunit B alpha isoform [K04354]
  ppp2cb (101065017): serine/threonine-protein phosphatase 2A catalytic subunit beta isoform [K04382; EC 3.1.3.16]
  ppp2cab (101068850): serine/threonine-protein phosphatase 2A catalytic subunit alpha isoform [K04382; EC 3.1.3.16]
  kdsr (101069480): 3-ketodihydrosphingosine reductase [K04708; EC 1.1.1.102]
  101075988: protein-glutamine gamma-glutamyltransferase K-like [K05619; EC 2.3.2.13]
  tgm1l1 (101077747): protein-glutamine gamma-glutamyltransferase K [K05619; EC 2.3.2.13]
  tgm5l (101078790): protein-glutamine gamma-glutamyltransferase 5-like isoform X2 [K05622; EC 2.3.2.13]
  101080033: protein-glutamine gamma-glutamyltransferase 5-like isoform X1 [K05622; EC 2.3.2.13]
  abca12 (101068128): ATP-binding cassette, subfamily A (ABC1), member 12 [K05646]
  tjp1a (101069449): tight junction protein ZO-1-like isoform X1 [K05701]
  tjp1b (101073904): tight junction protein ZO-1-like isoform X1 [K05701]
  cldn23.1 (101061109): claudin-23 [K06087]
  cldn15a (101062178): claudin-15 [K06087]
  101063270: claudin-10 isoform X2 [K06087]
  cldn18 (101064208): claudin-18 [K06087]
  cldni (101064239): claudin-4 [K06087]
  cldn5a (101064656): claudin-5 [K06087]
  cldn11a (101065049): claudin-11 [K06087]
  cldn1 (101065380): claudin-1 [K06087]
  cldn2 (101066951): claudin-14 [K06087]
  cldn33b (101066964): putative claudin-24 [K06087]
  cldn34a (101067187): claudin-34 [K06087]
  101067711: claudin-15 isoform X2 [K06087]
  cldn15la (101068555): claudin-15 [K06087]
  cldnk (101068746): claudin-4 [K06087]
  cldn11b (101068982): claudin-11 [K06087]
  cldnd (101070141): claudin-like protein ZF-A89 [K06087]
  cldn29 (101070371): claudin-4 [K06087]
  cldn30c (101070604): claudin-4 [K06087]
  101070637: claudin-9-like [K06087]
  cldn3d (101070831): claudin-4 [K06087]
  cldn3c (101071057): claudin-3 [K06087]
  cldn8.2 (101071893): claudin-8 [K06087]
  101072119: claudin-17 [K06087]
  cldn5b (101072386): claudin-5 [K06087]
  cldn10d (101072996): claudin-10 [K06087]
  cldn10e (101073215): claudin-10 isoform X2 [K06087]
  cldn8.1 (101073605): claudin-8 [K06087]
  101074127: claudin-3 [K06087]
  cldn5c (101074352): claudin-4 [K06087]
  101074489: claudin-10 [K06087]
  cldnf (101074578): claudin-4 [K06087]
  cldn19 (101074604): claudin-19 isoform X1 [K06087]
  cldn7a (101074608): claudin-7-A [K06087]
  cldnj (101074797): claudin-4 isoform X2 [K06087]
  cldn3a (101074865): claudin-3 [K06087]
  101075086: claudin-4 [K06087]
  cldn27a (101075311): claudin-4 [K06087]
  cldne (101075528): claudin-4 [K06087]
  101075935: claudin-19 [K06087]
  cldn10l2 (101077835): claudin-10-like [K06087]
  101078063: claudin-10 [K06087]
  cldn7 (101078104): claudin-7 [K06087]
  cldn26 (101078420): putative claudin-24 [K06087]
  cldn30d (101079463): claudin-4 [K06087]
  101079688: claudin-4 isoform X1 [K06087]
  101079915: claudin-4 [K06087]
  cldn12 (105416698): claudin-12 [K06087]
  105416804: putative claudin-24 [K06087]
  cldn35 (105417191): claudin-9 [K06087]
  105417471: claudin-4 [K06087]
  cldn20 (105418062): claudin-20 [K06087]
  cldn23l (105418560): claudin-23 [K06087]
  115246461: claudin-14-like [K06087]
  115248182: claudin-7-A-like [K06087]
  ocln1 (101061452): occludin-like isoform X1 [K06088]
  oclna (101066033): occludin-like [K06088]
  101068432: occludin-like [K06088]
  101071307: occludin [K06088]
  115247549: occludin-like [K06088]
  101066615: collagen alpha-5(IV) chain-like isoform X1 [K06237]
  101066835: collagen alpha-5(IV) chain-like [K06237]
  col4a2 (101069723): collagen alpha-2(IV) chain [K06237]
  col4a5 (101075011): collagen alpha-5(IV) chain isoform X4 [K06237]
  col4a6 (101075231): collagen alpha-6(IV) chain isoform X1 [K06237]
  col4a3 (101075270): collagen alpha-5(IV) chain-like [K06237]
  101075490: collagen alpha-4(IV) chain-like isoform X1 [K06237]
  col4a1 (101077014): collagen alpha-1(IV) chain [K06237]
  101071175: laminin subunit alpha-3-like isoform X3 [K06240]
  lamb3 (101072355): laminin, beta 3 [K06244]
  lamc2 (101079112): laminin, gamma 2 [K06246]
  101065329: integrin alpha-6-like [K06485]
  itga6a (101067441): integrin alpha-6 isoform X2 [K06485]
  101069789: integrin alpha-6-like isoform X2 [K06485]
  101078027: integrin alpha-6-like [K06485]
  115252472: integrin alpha-6-like [K06485]
  itgb4 (101073040): integrin beta-4 isoform X5 [K06525]
  115247930: desmoglein-2-like [K07597]
  col17a1b (101066329): collagen type XVII alpha [K07603]
  col17a1 (105417652): collagen type XVII alpha [K07603]
  101062818: keratin, type I cytoskeletal 13-like [K07604]
  101065652: keratin, type I cytoskeletal 18-like [K07604]
  101066241: keratin, type I cytoskeletal 13-like [K07604]
  101069545: keratin, type I cytoskeletal 13-like [K07604]
  101069775: keratin, type I cytoskeletal 13-like isoform X2 [K07604]
  101070970: keratin, type I cytoskeletal 13-like [K07604]
  krt1-c5 (101071239): keratin, type I cytoskeletal 18-like [K07604]
  101071430: keratin, type I cytoskeletal 13-like [K07604]
  101075358: LOW QUALITY PROTEIN: keratin, type I cytoskeletal 18-like [K07604]
  101077352: keratin, type I cytoskeletal 17-like [K07604]
  101078379: keratin, type I cytoskeletal 18-like isoform X2 [K07604]
  101079705: keratin, type I cytoskeletal 13-like [K07604]
  105419536: keratin, type I cytoskeletal 13-like [K07604]
  115246811: keratin, type I cytoskeletal 18-like [K07604]
  115249951: keratin, type I cytoskeletal 13-like isoform X1 [K07604]
  115249952: keratin, type I cytoskeletal 13-like isoform X1 [K07604]
  115249953: keratin, type I cytoskeletal 13-like [K07604]
  115249954: keratin, type I cytoskeletal 13-like [K07604]
  115249955: keratin, type I cytoskeletal 13-like [K07604]
  115250818: keratin, type I cytoskeletal 18-like [K07604]
  101066100: keratin, type II cytoskeletal 8-like [K07605]
  101074919: keratin, type II cytoskeletal 8-like isoform X1 [K07605]
  101077435: intermediate filament protein ON3-like [K07605]
  101077438: intermediate filament protein ON3-like [K07605]
  101078155: intermediate filament protein ON3-like [K07605]
  497187: keratin [K07605]
  101067365: testisin-like [K08664; EC 3.4.21.-]
  st14a (101064860): suppressor of tumorigenicity 14 protein [K08670; EC 3.4.21.109]
  101074247: suppressor of tumorigenicity 14 protein homolog [K08670; EC 3.4.21.109]
  st14 (101074340): suppressor of tumorigenicity 14 protein homolog [K08670; EC 3.4.21.109]
  ephx2 (101078765): bifunctional epoxide hydrolase 2 [K08726; EC 3.3.2.10, 3.1.3.76]
  slc27a4 (101065482): solute carrier family 27 (fatty acid transporter), member 1/4 [K08745; EC 6.2.1.-]
  slc27a1a (101078304): solute carrier family 27 (fatty acid transporter), member 1/4 [K08745; EC 6.2.1.-]
  101062682: junction plakoglobin-like isoform X1 [K10056]
  101079931: junction plakoglobin-like [K10056]
  elovl1a (101078198): elongation of very long chain fatty acids protein 1-like [K10247; EC 2.3.1.199]
  elovl1b (101078639): elongation of very long chain fatty acids protein 1-like [K10247; EC 2.3.1.199]
  elovl4a (101065200): elongation of very long chain fatty acids protein 4-like [K10249; EC 2.3.1.199]
  101072132: elongation of very long chain fatty acids protein 4 isoform X2 [K10249; EC 2.3.1.199]
  elovl8b (101075102): elongation of very long chain fatty acids protein 4-like [K10249; EC 2.3.1.199]
  dsp (101063843): desmoplakin isoform X2 [K10381]
  115247960: LOW QUALITY PROTEIN: desmoplakin-like [K10381]
  dst (101072316): dystonin [K10382]
  evpla (101065386): envoplakin [K10383]
  evplb (101078526): envoplakin [K10383]
  ppl (101061334): periplakin [K10386]
  pkp1a (101079355): plakophilin 1 [K10387]
  101078378: plectin [K10388]
  ppp2r3c (101065613): serine\/threonine-protein phosphatase 2A regulatory subunit B'' subunit gamma [K11583]
  ppp2r3b (101067086): serine\/threonine-protein phosphatase 2A regulatory subunit B'' subunit beta isoform X1 [K11583]
  105418004: serine\/threonine-protein phosphatase 2A regulatory subunit B'' subunit alpha-like [K11583]
  ppp2r5a (101063455): serine/threonine-protein phosphatase 2A 56 kDa regulatory subunit alpha isoform [K11584]
  ppp2r5ca (101068898): serine/threonine-protein phosphatase 2A 56 kDa regulatory subunit gamma isoform isoform X1 [K11584]
  101069307: serine/threonine-protein phosphatase 2A 56 kDa regulatory subunit gamma isoform isoform X2 [K11584]
  ppp2r5d (101071195): serine/threonine-protein phosphatase 2A 56 kDa regulatory subunit delta isoform [K11584]
  ppp2r5b (101071993): serine/threonine-protein phosphatase 2A 56 kDa regulatory subunit beta isoform [K11584]
  ppp2r5eb (101073717): serine/threonine-protein phosphatase 2A 56 kDa regulatory subunit epsilon isoform isoform X2 [K11584]
  pkp2 (101067050): plakophilin 2 [K12642]
  abhd5a (101065884): 1-acylglycerol-3-phosphate O-acyltransferase ABHD5 [K13699; EC 2.3.1.51]
  abhd5b (101075826): 1-acylglycerol-3-phosphate O-acyltransferase ABHD5-like isoform X2 [K13699; EC 2.3.1.51]
  col7a1 (101066447): collagen type VII alpha [K16628]
  gba2 (101072960): non-lysosomal glucosylceramidase [K17108; EC 3.2.1.45]
  101065219: protein S100-A1-like [K17274]
  115250409: protein S100-A1-like [K17274]
  s100a10a (115251701): protein S100-A1-like [K17274]
  101063080: hydroperoxide isomerase ALOXE3-like [K18684; EC 4.2.1.152, 5.4.4.7]
  101064929: hydroperoxide isomerase ALOXE3-like [K18684; EC 4.2.1.152, 5.4.4.7]
  101065403: hydroperoxide isomerase ALOXE3-like [K18684; EC 4.2.1.152, 5.4.4.7]
  101064556: coiled-coil domain-containing protein 8 homolog [K23768]
  101067460: protein S100-A16-like [K23768]
  cers3b (101066117): ceramide synthase 2 [K24622; EC 2.3.1.297, 2.3.1.298]
  kazna (101063497): kazrin [K28344]
